A KEGG organism pathway
Organism: Caenibius sp. WL (Prokaryotes > Bacteria > Alphaproteobacteria > Caenibius)
Projected from a reference pathway through KEGG orthologs, so not all of it need apply to this organism.
Only part of this genome's gene assignments is listed here.

Reactions
  L-Aspartate => 4-Phospho-L-aspartate. ATP + L-Aspartate <=> ADP + 4-Phospho-L-aspartate (R00480, EC 2.7.2.4). Catalysed by aspartate kinase: K5X80_06320.
  Sulfate => Adenylyl sulfate. ATP + Sulfate <=> Diphosphate + Adenylyl sulfate (R00529, EC 2.7.7.4). Catalysed by bifunctional enzyme CysN/CysC: cysN (K5X80_02815); sulfate adenylyltransferase subunit 2: cysD (K5X80_02820).
  Pyruvate + L-Aspartate 4-semialdehyde => (2S,4S)-4-Hydroxy-2,3,4,5-tetrahydrodipicolinate. L-Aspartate 4-semialdehyde + Pyruvate <=> (2S,4S)-4-Hydroxy-2,3,4,5-tetrahydrodipicolinate + H2O (R10147, EC 4.3.3.7). Catalysed by 4-hydroxy-tetrahydrodipicolinate synthase: dapA (K5X80_08445).
  (2S,4S)-4-Hydroxy-2,3,4,5-tetrahydrodipicolinate => 2,3,4,5-Tetrahydrodipicolinate. 2,3,4,5-Tetrahydrodipicolinate + NAD+ + H2O <=> (2S,4S)-4-Hydroxy-2,3,4,5-tetrahydrodipicolinate + NADH + H+ (R04198, EC 1.17.1.8). Catalysed by 4-hydroxy-tetrahydrodipicolinate reductase: dapB (K5X80_00020).
  (2S,4S)-4-Hydroxy-2,3,4,5-tetrahydrodipicolinate => 2,3,4,5-Tetrahydrodipicolinate. 2,3,4,5-Tetrahydrodipicolinate + NADP+ + H2O <=> (2S,4S)-4-Hydroxy-2,3,4,5-tetrahydrodipicolinate + NADPH + H+ (R04199, EC 1.17.1.8). Catalysed by 4-hydroxy-tetrahydrodipicolinate reductase: dapB.
  (S)-4-Hydroxymandelate => 4-Hydroxyphenylglyoxylate. (S)-4-Hydroxymandelate + Oxygen <=> 4-Hydroxyphenylglyoxylate + Hydrogen peroxide (R06633, EC 1.1.3.46). Catalysed by 4-hydroxymandelate oxidase: K5X80_04840.

Other genes on the map
  K5X80_09195: aspartate-semialdehyde dehydrogenase [K00133; EC 1.2.1.11]

This pathway is Monobactam biosynthesis - Caenibius sp. WL.
KEGG pathway caen00261
Class: Metabolism > Biosynthesis of other secondary metabolites
